Pathway: RNA degradation - Streptococcus parapneumoniae
KEGG pathway spam03018
Organism: Streptococcus parapneumoniae (Prokaryotes > Bacteria > Bacilli > Streptococcus)
Derived from the reference map by orthology, which does not show that the pathway is active here.
Only part of this genome's gene assignments is listed here.
Class: Genetic Information Processing > Folding, sorting and degradation

The correct processing, quality control and turnover of cellular RNA molecules are critical to many aspects in the expression of genetic information. In eukaryotes, two major pathways of mRNA decay exist and both pathways are initiated by poly(A) shortening of the mRNA. In the 5' to 3' pathway, this is followed by decapping which then permits the 5' to 3' exonucleolytic degradation of transcripts. In the 3' to 5' pathway, the exosome, a large multisubunit complex, plays a key role. The exosome exists in archaeal cells, too. In bacteria, endoribonuclease E, a key enzyme involved in RNA decay and processing, organizes a protein complex called degradosome. RNase E or R interacts with the phosphate-dependent exoribonuclease polynucleotide phosphorylase, DEAD-box helicases, and additional factors in the RNA-degrading complex.

Genes:
pfkA (SP4011_14110): 6-phosphofructokinase 1 [K00850; EC 2.7.1.11]
pnp_2 (SP4011_16860): polyribonucleotide nucleotidyltransferase [K00962; EC 2.7.7.8]
eno (SP4011_10420): enolase 1/2/3 [K01689; EC 4.2.1.11]
dnaK (SP4011_17770): molecular chaperone DnaK [K04043]
groL (SP4011_03500): chaperonin GroEL [K04077; EC 5.6.1.7]
cshA_2 (SP4011_06410): ATP-dependent RNA helicase DeaD [K05592; EC 5.6.2.7]
rnr (SP4011_13440): ribonuclease R [K12573; EC 3.1.13.1]
rnj_1 (SP4011_16640): ribonuclease J [K12574; EC 3.1.-.-]
rnj_2 (SP4011_20440): ribonuclease J [K12574; EC 3.1.-.-]
rny (SP4011_04870): ribonucrease Y [K18682; EC 3.1.-.-]
